Organism: Nocardia cyriacigeorgica GUH-2. Proteins placed by automatic annotation (unreviewed entries).

Sub-pathway: (S)-tetrahydrodipicolinate from L-aspartate
Step 1 of 4: aspartate kinase (EC 2.7.2.4). Genes: lysC (NOCYR_0296, H6R9Q9)
  L-aspartate + ATP = 4-phospho-L-aspartate + ADP [RHEA:23776]
Step 2 of 4: aspartate-semialdehyde dehydrogenase (EC 1.2.1.11). Genes: asd (NOCYR_0297, H6R9R0)
  L-aspartate 4-semialdehyde + phosphate + NADP(+) = 4-phospho-L-aspartate + NADPH + H(+) [RHEA:24284]
Step 3 of 4: 4-hydroxy-tetrahydrodipicolinate synthase (EC 4.3.3.7). Genes: dapA (NOCYR_2263, H6R1W1), dapA (NOCYR_3742, H6R3Z1)
  L-aspartate 4-semialdehyde + pyruvate = (2S,4S)-4-hydroxy-2,3,4,5-tetrahydrodipicolinate + H2O + H(+) [RHEA:34171]
Step 4 of 4: 4-hydroxy-tetrahydrodipicolinate reductase (EC 1.17.1.8). Genes: dapB (NOCYR_3750, H6R3Z9)
  (S)-2,3,4,5-tetrahydrodipicolinate + NAD(+) + H2O = (2S,4S)-4-hydroxy-2,3,4,5-tetrahydrodipicolinate + NADH + H(+) [RHEA:35323]
  (S)-2,3,4,5-tetrahydrodipicolinate + NADP(+) + H2O = (2S,4S)-4-hydroxy-2,3,4,5-tetrahydrodipicolinate + NADPH + H(+) [RHEA:35331]

Sub-pathway: LL-2,6-diaminopimelate from (S)-tetrahydrodipicolinate (succinylase route)
Step 1 of 3: 2,3,4,5-tetrahydropyridine-2,6-dicarboxylate N-succinyltransferase (EC 2.3.1.117). Genes: dapD (NOCYR_4488, H6RDJ3)
  (S)-2,3,4,5-tetrahydrodipicolinate + succinyl-CoA + H2O = (S)-2-succinylamino-6-oxoheptanedioate + CoA [RHEA:17325]

Sub-pathway: DL-2,6-diaminopimelate from LL-2,6-diaminopimelate
Step 1 of 1: diaminopimelate epimerase (EC 5.1.1.7). Genes: dapF (NOCYR_3708, H6R372)
  (2S,6S)-2,6-diaminopimelate = meso-2,6-diaminopimelate [RHEA:15393]

Sub-pathway: L-lysine from DL-2,6-diaminopimelate
Step 1 of 1: diaminopimelate decarboxylase (EC 4.1.1.20). Genes: lysA (NOCYR_1119, H6R3H0)
  meso-2,6-diaminopimelate + H(+) = L-lysine + CO2 [RHEA:15101]

Pathway: L-lysine biosynthesis via DAP pathway (amino-acid biosynthesis) in Nocardia cyriacigeorgica GUH-2.
